Clusters of the STRING functional association network
Organism: Zunongwangia profunda SM-A87

Mixed, incl. N-acetyltransferase activity, and WYL domain: ZPR_RS02235, ZPR_RS02240, ZPR_RS03460, ZPR_RS22825, ZPR_RS03470, ZPR_RS03475, ZPR_RS03480, ZPR_RS23355, ZPR_RS06650, ZPR_RS06655, ZPR_RS06660, ZPR_RS06665, ZPR_RS09190, ZPR_RS18725, ZPR_RS18730, ZPR_RS18735, ZPR_RS18740, ZPR_RS18745, ZPR_3961, ZPR_RS18750, ZPR_RS18755, ZPR_RS21645, ZPR_RS21655, ZPR_RS22015
Mixed, incl. GNAT domain, and WYL domain: ZPR_RS02235, ZPR_RS02240, ZPR_RS23355, ZPR_RS06650, ZPR_RS06655, ZPR_RS06660, ZPR_RS06665, ZPR_RS09190, ZPR_RS18725, ZPR_RS18730, ZPR_RS18735, ZPR_RS18740, ZPR_RS18745, ZPR_3961, ZPR_RS18750, ZPR_RS18755, ZPR_RS21645, ZPR_RS21655, ZPR_RS22015
GNAT domain, and Carbon-nitrogen hydrolase: ZPR_RS02235, ZPR_RS02240, ZPR_RS23355, ZPR_RS06650, ZPR_RS06655, ZPR_RS06660, ZPR_RS06665, ZPR_RS09190, ZPR_RS21645, ZPR_RS21655, ZPR_RS22015
Mixed, incl. Acetyltransferase (GNAT) domain, and Carbon-nitrogen hydrolase: ZPR_RS23355, ZPR_RS06650, ZPR_RS06655, ZPR_RS06660, ZPR_RS06665, ZPR_RS09190
Acetyltransferase (GNAT) family, and Acetyltransferase (GNAT) domain: ZPR_RS02235, ZPR_RS02240, ZPR_RS21645, ZPR_RS21655, ZPR_RS22015
UMP biosynthetic process, and Uracil phosphoribosyltransferase activity: ZPR_RS02345, pyrE, pyrD, ZPR_RS04275, udk, pyrR, pyrB, carB, upp, ZPR_RS12060, pyrF, carA
Mixed, incl. WYL domain, and DNA damage-inducible protein DinB: ZPR_RS18735, ZPR_RS18740, ZPR_RS18745, ZPR_3961, ZPR_RS18750, ZPR_RS18755
Mixed, incl. Receptor L-domain superfamily, and Antibiotic resistance: ZPR_RS03460, ZPR_RS22825, ZPR_RS03470, ZPR_RS03475, ZPR_RS03480
Carbamoyl-phosphate synthase (glutamine-hydrolyzing) activity, and Amino acid binding: ZPR_RS02345, pyrB, carB, ZPR_RS12060, carA
Mixed, incl. Acetyltransferase (GNAT) domain, and Arginine biosynthetic process: ZPR_RS00060, ZPR_0014, ZPR_RS01250, ZPR_RS23320, ZPR_RS03580, ZPR_RS03585, ZPR_RS03590, ZPR_RS07810, ZPR_RS07815, ZPR_RS07820, ZPR_RS07835, trhA, ZPR_RS13720, ZPR_RS13725, ZPR_RS13730, ZPR_RS16210, ZPR_RS16220, ZPR_RS23755
Mixed, incl. GNAT domain, and Lactone catabolic process: ZPR_RS01250, ZPR_RS23320, ZPR_RS03580, ZPR_RS03585, ZPR_RS03590, ZPR_RS07810, ZPR_RS07815, ZPR_RS07820, ZPR_RS07835, ZPR_RS13720, ZPR_RS13725, ZPR_RS13730
Mixed, incl. GNAT domain, and Lactone catabolic process: ZPR_RS03580, ZPR_RS03585, ZPR_RS03590, ZPR_RS07810, ZPR_RS07815, ZPR_RS07820, ZPR_RS07835
Mixed, incl. Acetyltransferase (GNAT) domain, and START-like domain superfamily: ZPR_RS01250, ZPR_RS23320, ZPR_RS13720, ZPR_RS13725, ZPR_RS13730
Mostly uncharacterized, incl. DNA ligase activity, and Dioxygenase activity: ZPR_RS01140, pdeM, ZPR_RS01150, ZPR_0237, ZPR_RS01165, ZPR_RS02255, ZPR_0471, ZPR_RS02260, ZPR_RS22390, ZPR_RS02270, ZPR_RS05695, ZPR_RS05700, ZPR_2046, ZPR_RS09725, ZPR_RS12355, ZPR_RS12360, ZPR_RS12365, ZPR_RS15550, ZPR_RS15555, ZPR_3285, ZPR_RS15560, ZPR_3357, ZPR_RS15910, ZPR_RS15915, ZPR_RS15920, ZPR_RS16935, ligA, ZPR_RS16950, ZPR_RS16955, ZPR_RS23775, ZPR_RS16970, ZPR_RS16985, ZPR_RS17295, ligD, ku, ZPR_RS21000
Mostly uncharacterized, incl. DNA ligase activity, and Dioxygenase activity: ZPR_RS01140, pdeM, ZPR_RS01150, ZPR_0237, ZPR_RS01165, ZPR_RS02255, ZPR_0471, ZPR_RS02260, ZPR_RS22390, ZPR_RS02270, ZPR_RS05695, ZPR_RS05700, ZPR_RS12355, ZPR_RS12360, ZPR_RS12365, ZPR_RS15550, ZPR_RS15555, ZPR_3285, ZPR_RS15560, ZPR_RS16935, ligA, ZPR_RS16950, ZPR_RS16955, ZPR_RS23775, ZPR_RS16970, ZPR_RS16985, ZPR_RS17295, ligD, ku, ZPR_RS21000
Mostly uncharacterized, incl. DNA ligase (ATP) activity, and NUDIX hydrolase: ZPR_RS01140, pdeM, ZPR_RS01150, ZPR_0237, ZPR_RS01165, ZPR_RS02255, ZPR_0471, ZPR_RS02260, ZPR_RS22390, ZPR_RS02270, ZPR_RS05695, ZPR_RS05700, ZPR_RS12355, ZPR_RS12360, ZPR_RS12365, ZPR_RS17295, ligD, ku, ZPR_RS21000
Mixed, incl. DNA ligase (ATP) activity, and Non-homologous end-joining: ZPR_RS01140, pdeM, ZPR_RS01150, ZPR_0237, ZPR_RS01165, ZPR_RS02255, ZPR_0471, ZPR_RS02260, ZPR_RS22390, ZPR_RS02270, ZPR_RS17295, ligD, ku
Mixed, incl. DNA ligase (ATP) activity, and DEAD/DEAH box helicase domain: pdeM, ZPR_RS02255, ZPR_RS02260, ZPR_RS22390, ZPR_RS02270
Mixed, incl. NUDIX hydrolase, and Oxoglutarate/iron-dependent dioxygenase: ZPR_RS05695, ZPR_RS05700, ZPR_RS12355, ZPR_RS12360, ZPR_RS12365, ZPR_RS21000
Mostly uncharacterized, incl. LOG family, and Breast cancer carboxy-terminal domain: ZPR_RS15550, ZPR_RS15555, ZPR_3285, ZPR_RS15560, ZPR_RS16935, ligA, ZPR_RS16950, ZPR_RS16955, ZPR_RS23775, ZPR_RS16970, ZPR_RS16985
Mixed, incl. LOG family, and Breast cancer carboxy-terminal domain: ZPR_RS16935, ligA, ZPR_RS16950, ZPR_RS16955, ZPR_RS23775
Mixed, incl. Protein of unknown function DUF423, and Proteolipid membrane potential modulator: ZPR_2046, ZPR_RS09725, ZPR_3357, ZPR_RS15910, ZPR_RS15915, ZPR_RS15920
Mixed, incl. Peptidase family S41: ZPR_RS08180, ZPR_RS08185, ZPR_1727, ZPR_1728, ZPR_RS08190
Uracil phosphoribosyltransferase activity, and UMP salvage: ZPR_RS04275, udk, pyrR, upp, pyrF
Mostly uncharacterized, incl. Beta-lactamase, and Oxidoreductase activity, acting on single donors with incorporation of molecular oxygen, incorporation of two atoms of oxygen: ZPR_RS02310, ZPR_RS02320, yaaA, ZPR_0824, ZPR_RS04130, pepT, ZPR_RS04145, ZPR_RS06535, ZPR_RS07795, ZPR_RS07805, ZPR_1931, ZPR_RS23380, ZPR_RS09170, ZPR_RS09175, ZPR_RS09505, ZPR_RS09510, ZPR_RS09515, ZPR_RS09690, ZPR_RS10500, bcp, ZPR_RS11390, ZPR_RS12170, ZPR_RS12235, ZPR_RS12240, ZPR_RS12245, ZPR_RS12255, ZPR_RS12260, ZPR_RS12555, ZPR_2646, azoR, ygiD, ZPR_RS12570, ZPR_RS12575, ZPR_RS15595, ZPR_RS17065, ZPR_RS17510, ZPR_RS17515, ZPR_RS18530, ZPR_4032, ZPR_RS19055, ZPR_RS19310, ZPR_RS19315, ZPR_RS19320, ZPR_RS20585, ZPR_RS20595, ZPR_4682, ZPR_RS22190, ZPR_RS22195, ZPR_RS22200, ZPR_RS23545, ZPR_RS22205
Mixed, incl. Beta-lactamase, and Oxidoreductase activity, acting on single donors with incorporation of molecular oxygen, incorporation of two atoms of oxygen: ZPR_RS06535, ZPR_1931, ZPR_RS23380, ZPR_RS09170, ZPR_RS09175, ZPR_RS09505, ZPR_RS09510, ZPR_RS09515, ZPR_RS09690, ZPR_RS12170, ZPR_RS12235, ZPR_RS12240, ZPR_RS12245, ZPR_RS12255, ZPR_RS12260, ZPR_RS12555, ZPR_2646, azoR, ygiD, ZPR_RS12570, ZPR_RS12575, ZPR_RS15595, ZPR_RS17510, ZPR_RS17515, ZPR_RS18530, ZPR_4682, ZPR_RS22190, ZPR_RS22195, ZPR_RS22200, ZPR_RS23545, ZPR_RS22205
Mixed, incl. Beta-lactamase, and Dipeptidase activity: ZPR_RS06535, ZPR_1931, ZPR_RS23380, ZPR_RS09170, ZPR_RS09175, ZPR_RS12170, ZPR_RS15595, ZPR_RS17510, ZPR_RS17515, ZPR_RS18530, ZPR_4682, ZPR_RS22190, ZPR_RS22195, ZPR_RS22200, ZPR_RS23545, ZPR_RS22205
Beta-lactamase, and Dipeptidase activity: ZPR_RS06535, ZPR_RS09170, ZPR_RS12170, ZPR_RS15595, ZPR_RS17510, ZPR_RS18530
Mostly uncharacterized, incl. Double-strand break repair: ZPR_4682, ZPR_RS22190, ZPR_RS22195, ZPR_RS22200, ZPR_RS23545, ZPR_RS22205
Mixed, incl. Oxidoreductase activity, acting on single donors with incorporation of molecular oxygen, incorporation of two atoms of oxygen, and Flavodoxin-like fold: ZPR_RS09505, ZPR_RS09510, ZPR_RS09515, ZPR_RS09690, ZPR_RS12235, ZPR_RS12240, ZPR_RS12245, ZPR_RS12255, ZPR_RS12260, ZPR_RS12555, ZPR_2646, azoR, ygiD, ZPR_RS12570, ZPR_RS12575
Mixed, incl. Pirin, and Flavodoxin-like fold: ZPR_RS09505, ZPR_RS09510, ZPR_RS09515, ZPR_RS09690, ZPR_RS12555, ZPR_2646, azoR, ygiD, ZPR_RS12570, ZPR_RS12575
Mixed, incl. Pirin, and Flavodoxin-like fold: ZPR_RS09690, azoR, ygiD, ZPR_RS12570, ZPR_RS12575
Mixed, incl. Transcription elongation factor, GreA/GreB, C-term, and DoxX family: ZPR_RS12235, ZPR_RS12240, ZPR_RS12245, ZPR_RS12255, ZPR_RS12260
Mixed, incl. Helix_turn_helix ASNC type, and Major facilitator superfamily: ZPR_RS02310, ZPR_RS02320, yaaA, ZPR_0824, ZPR_RS04130, pepT, ZPR_RS04145, ZPR_RS07795, ZPR_RS07805, ZPR_RS10500, bcp, ZPR_RS11390, ZPR_RS17065, ZPR_4032, ZPR_RS19055, ZPR_RS19310, ZPR_RS19315, ZPR_RS19320, ZPR_RS20585, ZPR_RS20595
Mixed, incl. Major facilitator superfamily, and Bacterial exopeptidase dimerisation domain: ZPR_RS04130, pepT, ZPR_RS04145, ZPR_RS07795, ZPR_RS07805, ZPR_RS10500, ZPR_RS11390, ZPR_RS17065, ZPR_4032, ZPR_RS19055, ZPR_RS20585, ZPR_RS20595
Mixed, incl. Bacterial exopeptidase dimerisation domain, and Bacteriocin-protection, YdeI or OmpD-Associated: ZPR_RS04130, pepT, ZPR_RS04145, ZPR_RS11390, ZPR_RS20585, ZPR_RS20595
Major facilitator superfamily, and Integral component of plasma membrane: ZPR_RS07795, ZPR_RS07805, ZPR_RS10500, ZPR_RS17065, ZPR_4032, ZPR_RS19055
Mixed, incl. Protein of unknown function DUF423, and Helix_turn_helix ASNC type: ZPR_RS02310, ZPR_RS02320, yaaA, ZPR_0824, bcp
APOBEC/CMP deaminase, zinc-binding, and Deoxyribonucleotide catabolic process: dut, ZPR_RS02025, ZPR_RS12800, ZPR_RS13035, cdd, tdk
Mixed, incl. Primosome complex, and Protein of unknown function DUF5712: ZPR_RS06050, ZPR_RS06055, traM, ZPR_RS06065, ZPR_RS06080, ZPR_RS06100, ZPR_RS06105, ZPR_RS06110, ZPR_RS06115, ZPR_RS07200, ZPR_RS08320, mobB, ZPR_RS08360, ZPR_RS08385, ZPR_RS08395, ZPR_RS08410, ZPR_RS08465, ZPR_RS08470, ZPR_RS08475, ZPR_RS08480, ZPR_RS10590, ZPR_RS10600, ZPR_RS10605, ZPR_RS15935, ZPR_RS16835, ZPR_RS16840, ZPR_RS16845, ZPR_RS18925, ZPR_RS18940, ZPR_RS18950, ZPR_RS18960, ZPR_RS18970, ZPR_RS19300, ZPR_RS19380, ZPR_RS19385, ZPR_RS19390, ZPR_RS19395, ZPR_RS19400, ZPR_RS19435, ZPR_RS19450, ZPR_RS19460, ZPR_RS19510, ZPR_RS19520, ZPR_RS20010, ZPR_RS20175, ZPR_RS20205, ZPR_RS20210, ZPR_RS20260, ZPR_RS20870, ZPR_RS22740
